# Secondary metabolism > phenolics > coumarin biosynthesis

Organism: Oryza sativa ssp. japonica
Source: MapMan bin assignment (PLAZA 5.0)

Secondary metabolism > phenolics > coumarin biosynthesis > coumarin synthase (COSY) (1):
- LOC4340176 (tetrahydroanabasine acetyltransferase)

Identifier: 9.2.3
Parent bin: Secondary metabolism > phenolics
Child terms with annotated genes: Secondary metabolism > phenolics > coumarin biosynthesis > coumarin synthase (COSY) (1)
